Carbon fixation in photosynthetic organisms in Rickettsia philipii (strain 364D)
Subsystem of Path2Models BMID000000140990, a genome-scale metabolic model of Rickettsia philipii (strain 364D). It holds 8 reactions and 5 genes.
The model assigns no subsystems; reactions are grouped by the KEGG pathway of their KEGG reaction, so a group may be only a fragment of its pathway. Arrows are two-way because the pipeline did not curate directions.

1. D-ribose-5-phosphate aldose-ketose-isomerase, EC 5.3.1.20, 5.3.1.6
   D-ribulose 5-phosphate(2-) <-> D-ribose 5-phosphate  (intracellular)
   Genes: RSA_02220

2. L-Aspartate:2-oxoglutarate aminotransferase, EC 2.6.1.1
   oxaloacetate + L-glutamate <-> 2-oxoglutarate + L-aspartate(1-)  (intracellular)
   Genes: RSA_00655

3. L-Alanine:2-oxoglutarate aminotransferase, EC 2.6.1.2
   pyruvate + L-glutamate <-> 2-oxoglutarate + L-alanine zwitterion  (intracellular)
   Genes: RSA_00655

4. (S)-malate:NADP+ oxidoreductase, EC 1.1.1.299, 1.1.1.82
   H(+) + oxaloacetate + NADPH <-> NADP(+) + (S)-malate  (intracellular)
   Genes: RSA_02890

5. (S)-malate:NAD+ oxidoreductase, EC 1.1.1.299, 1.1.1.37, 1.1.1.38
   H(+) + NADH(2-) + oxaloacetate <-> NAD(+) + (S)-malate  (intracellular)
   Genes: RSA_02890

6. (S)-Malate:NADP+ oxidoreductase(oxaloacetate-decarboxylating), EC 1.1.1.38, 1.1.1.39, 1.1.1.40, 4.1.1.3
   CO(2) + pyruvate + NADPH <-> NADP(+) + (S)-malate  (intracellular)
   Genes: RSA_02820

7. (S)-malate:NAD+ oxidoreductase (decarboxylating), EC 1.1.1.38, 1.1.1.39, 1.1.1.40, 4.1.1.3
   NAD(+) + (S)-malate <-> NADH(2-) + CO(2) + pyruvate  (intracellular)
   Genes: RSA_02820

8. ATP:pyruvate,phosphate phosphotransferase, EC 2.7.9.1
   pyruvate + ATP + phosphate <-> H(+) + diphosphate(3-) + AMP + phosphoenolpyruvate  (intracellular)
   Genes: RSA_03765

Genes: RSA_02890, RSA_02220, RSA_00655, RSA_03765, RSA_02820